# Linoleic acid metabolism - Zerene cesonia (dogface butterfly)
KEGG pathway zce00591
Organism: Zerene cesonia (dogface butterfly) (Eukaryotes > Animals > Insects > Lepidoptera)
The steps and any description are KEGG's general ones. This genome's genes are matched to them by orthology.
Class: Metabolism > Lipid metabolism

Reactions
  Phosphatidylcholine => Linoleate. Phosphatidylcholine + H2O <=> 1-Acyl-sn-glycero-3-phosphocholine + Linoleate (R07064, EC 3.1.1.4). Catalysed by secretory phospholipase A2: 119833974, 119837567, 119839306, GXIVsPLA2 (119839912); phospholipase B1, membrane-associated: 119840492; calcium-independent phospholipase A2: iPLA2-VIA (119828291).
  Linoleate => 9(10)-EpOME. Linoleate + Oxygen + NADPH + H+ <=> 9(10)-EpOME + NADP+ + H2O (R07055, EC 1.14.14.1). Catalysed by cytochrome P450 family 3 subfamily A: Cyp332a1 (119830198).
  Linoleate => 12(13)-EpOME. Linoleate + Oxygen + NADPH + H+ <=> 12(13)-EpOME + NADP+ + H2O (R07056, EC 1.14.14.1). Catalysed by cytochrome P450 family 3 subfamily A: Cyp332a1.
